Organism: Oropetium thomaeum
Source: MapMan bin assignment (PLAZA 5.0)

Genes assigned to this bin (1):
- Ot_Chr4_g22648

MapMan bin: Protein translocation > chloroplast > thylakoid membrane SRP insertion system > SRP43-SRP54 transit complex > component cpSRP43
Identifier: 23.1.7.3.1
Parent bin: Protein translocation > chloroplast > thylakoid membrane SRP insertion system > SRP43-SRP54 transit complex
